A KEGG organism pathway
Organism: Nissabacter sp. SGAir0207 (Prokaryotes > Bacteria > Enterobacteria > Nissabacter)
The steps and any description are KEGG's general ones. This genome's genes are matched to them by orthology.

[Reactions]
  Acrylamide => Acrylic acid. Acrylic acid + Ammonia <=> Acrylamide + H2O (R05551, EC 3.5.1.4). Catalysed by amidase: C1N62_18780.
  Phenylacetaldehyde => Phenylacetic acid. Phenylacetaldehyde + NAD+ + H2O <=> Phenylacetic acid + NADH + H+ (R02536, EC 1.2.1.39). Catalysed by phenylacetaldehyde dehydrogenase: C1N62_19320.
  2-Phenylacetamide => Phenylacetic acid. 2-Phenylacetamide + H2O <=> Phenylacetic acid + Ammonia (R02540, EC 3.5.1.4). Catalysed by amidase: C1N62_18780.

Name of this pathway: Styrene degradation - Nissabacter sp. SGAir0207
KEGG pathway nig00643
Class: Metabolism > Xenobiotics biodegradation and metabolism
